Organism: Vulcanibacillus modesticaldus. Proteins placed by automatic annotation (unreviewed entries).

Sub-pathway: 2-amino-4-hydroxy-6-hydroxymethyl-7,8-dihydropteridine diphosphate from 7,8-dihydroneopterin triphosphate
Step 3 of 4: dihydroneopterin aldolase (EC 4.1.2.25). Genes: BHF71_05315 (A0A1D2YX70)
  7,8-dihydroneopterin = 6-hydroxymethyl-7,8-dihydropterin + glycolaldehyde [RHEA:10540]
Step 4 of 4: 2-amino-4-hydroxy-6-hydroxymethyldihydropteridine diphosphokinase (EC 2.7.6.3). Genes: BHF71_05320 (A0A1D2YXD9)
  6-hydroxymethyl-7,8-dihydropterin + ATP = (7,8-dihydropterin-6-yl)methyl diphosphate + AMP + H(+) [RHEA:11412]

Sub-pathway: 7,8-dihydrofolate from 2-amino-4-hydroxy-6-hydroxymethyl-7,8-dihydropteridine diphosphate and 4-aminobenzoate
Step 1 of 2: dihydropteroate synthase (EC 2.5.1.15). Genes: BHF71_05310 (A0A1D2YXD4)
  (7,8-dihydropterin-6-yl)methyl diphosphate + 4-aminobenzoate = 7,8-dihydropteroate + diphosphate [RHEA:19949]

Pathway: tetrahydrofolate biosynthesis (cofactor biosynthesis) in Vulcanibacillus modesticaldus.
